L-tryptophan biosynthesis in Duganella fentianensis

Class: Amino-acid biosynthesis. Proteins placed by automatic annotation (unreviewed entries).

Sub-pathway: L-tryptophan from chorismate
Step 1 of 5: anthranilate synthase (EC 4.1.3.27). Genes: trpE (GTP23_17055, A0A845I455)
  chorismate + L-glutamine = anthranilate + pyruvate + L-glutamate + H(+) [RHEA:21732]
Step 2 of 5: anthranilate phosphoribosyltransferase (EC 2.4.2.18). Genes: trpD (GTP23_17045, A0A845I0E2)
  N-(5-phospho-beta-D-ribosyl)anthranilate + diphosphate = 5-phospho-alpha-D-ribose 1-diphosphate + anthranilate [RHEA:11768]
Step 3 of 5: phosphoribosylanthranilate isomerase (EC 5.3.1.24). Genes: trpF (GTP23_04745, A0A845HTN1)
  N-(5-phospho-beta-D-ribosyl)anthranilate = 1-(2-carboxyphenylamino)-1-deoxy-D-ribulose 5-phosphate [RHEA:21540]
Step 4 of 5: indole-3-glycerol-phosphate synthase (EC 4.1.1.48). Genes: trpC (GTP23_17040, A0A845I0U7)
  1-(2-carboxyphenylamino)-1-deoxy-D-ribulose 5-phosphate + H(+) = (1S,2R)-1-C-(indol-3-yl)glycerol 3-phosphate + CO2 + H2O [RHEA:23476]
Step 5 of 5: tryptophan synthase (EC 4.2.1.20). Genes: trpA (GTP23_04755, A0A845HU78), trpB (GTP23_04750, A0A845HXY6)
  (1S,2R)-1-C-(indol-3-yl)glycerol 3-phosphate + L-serine = D-glyceraldehyde 3-phosphate + L-tryptophan + H2O [RHEA:10532]
